AGORA2 Dermacoccus nishinomiyaensis DSM 20448: Arginine and proline metabolism
Organism: Dermacoccus nishinomiyaensis DSM 20448
25 reactions and 26 genes.

1. 1-Pyrroline-4-hydroxy-2-carboxylate aminohydrolase (decyclizing), EC 3.5.4.22
   1-Pyrroline-4-hydroxy-2-carboxylate + H2O + H+ <=> 2,5-Dioxopentanoate + Ammonium  (cytosol)
   Genes: g.244937.CDS.1322

2. N-acetylornithine carbamoyltransferase, EC 2.1.3.9
   N(2)-acetyl-L-ornithine + Carbamoyl phosphate => N-Acetyl-L-citrulline + phosphate  (cytosol)
   Genes: g.244937.CDS.1154

3. Trans-aconitate methyltransferase, EC 2.1.1.144
   trans-Aconitate + S-Adenosyl-L-methionine => E-3-carboxy-2-pentenedioate 6-methyl ester + S-Adenosyl-L-homocysteine  (cytosol)
   Genes: g.244937.CDS.2082

4. acetylornithine transaminase, EC 2.6.1.11
   N(2)-acetyl-L-ornithine + 2-Oxoglutarate <=> 2-acetamido-5-oxopentanoate + L-glutamate  (cytosol)
   Genes: g.244937.CDS.992

5. glutamate 5-kinase, EC 2.7.2.11
   ATP + L-glutamate => ADP + L-Glutamate 5-phosphate  (cytosol)
   Genes: g.244937.CDS.1824

6. Glutamate-5-semialdehyde dehydrogenase, reversible, EC 1.2.1.41
   L-Glutamate 5-phosphate + H+ + NADPH <=> L-Glutamate 5-semialdehyde + NADP+ + phosphate  (cytosol)
   Genes: g.244937.CDS.1541

7. ornithine transacetylase, EC 2.3.1.35
   N(2)-acetyl-L-ornithine + L-glutamate <=> N-acetyl-L-glutamate(2-) + Ornithine  (cytosol)
   Genes: g.244937.CDS.1732

8. acetylglutamate kinase, EC 2.7.2.8
   N-acetyl-L-glutamate(2-) + ATP => N-acetyl-L-gamma-glutamyl phosphate(3-) + ADP  (cytosol)
   Genes: g.244937.CDS.1799 or g.244937.CDS.1799

9. putative succinylornthine synthesis (hypothetical reaction)
   Ornithine + Succinate => H2O + N2-Succinyl-L-ornithine  (cytosol)

10. ornithine cyclodeaminase, EC 4.3.1.12
   Ornithine => Ammonium + L-proline  (cytosol)
   Genes: g.244937.CDS.2374

11. L-ProlineNADP+ 5-oxidoreductase, EC 1.5.1.2
   NADP+ + L-proline <=> 1-Pyrroline-5-carboxylate + 2 H+ + NADPH  (cytosol)
   Genes: g.244937.CDS.2187

12. L-ProlineNAD+ 5-Oxidoreductase, EC 1.5.1.2, 1.5.99.8
   NAD+ + L-proline => 1-Pyrroline-5-carboxylate + 2 H+ + NADH  (cytosol)
   Genes: g.244937.CDS.2187

13. Proline Dehydrogenase, EC 1.5.-.-, 1.5.99.8
   FAD + L-proline => 1-Pyrroline-5-carboxylate + FADH2 + H+  (cytosol)
   Genes: g.244937.CDS.2568 or g.244937.CDS.2172

14. agmatinase, EC 3.5.3.11
   agmatinium(2+) + H2O => Putrescine + Urea  (cytosol)
   Genes: g.244937.CDS.2158

15. urease, EC 3.5.1.5
   H2O + 2 H+ + Urea => CO2 + 2 Ammonium  (cytosol)
   Genes: (unknown gene and g.244937.CDS.105 and g.244937.CDS.66) or (g.244937.CDS.880 and g.244937.CDS.816 and g.244937.CDS.435 and unknown gene)

16. amidase, EC 3.5.1.4
   4-Guanidinobutanamide + H2O => 4-Guanidinobutanoate + Ammonium  (cytosol)
   Genes: g.244937.CDS.176

17. amidase, EC 3.5.1.4
   H2O + 2-Phenylacetamide => Ammonium + phenylacetate  (cytosol)
   Genes: g.244937.CDS.176

18. amidase, EC 3.5.1.4
   Acetamide + H2O => Acetate + Ammonium  (cytosol)
   Genes: g.244937.CDS.176

19. amidase, EC 3.5.1.4
   Acrylamide + H2O => acrylate + Ammonium  (cytosol)
   Genes: g.244937.CDS.176

20. L-Erythro-4-Hydroxyglutamate:2-Oxoglutarate Aminotransferase, EC 2.6.1.1
   2-Oxoglutarate + erythro-4-hydroxy-L-glutamate(1-) => 4-hydroxy-2-oxoglutarate(2-) + L-glutamate  (cytosol)
   Genes: g.244937.CDS.864 or g.244937.CDS.1774 or g.244937.CDS.1065 or g.244937.CDS.1803

21. gamma-glutamyl-gamma aminobutyric acid dehydrogenase, EC 1.2.1.-
   gamma-glutamyl-gamma-butyraldehyde + H2O + NADP+ <=> gamma-glutamyl-gamma aminobutyric acid + 2 H+ + NADPH  (cytosol)
   Genes: g.244937.CDS.2409 or g.244937.CDS.2795

22. Gamma-glutamyl-gamma aminobutyric acid dehydrogenase, NAD, EC 1.2.1.-
   gamma-glutamyl-gamma-butyraldehyde + H2O + NAD+ <=> gamma-glutamyl-gamma aminobutyric acid + 2 H+ + NADH  (cytosol)
   Genes: g.244937.CDS.2795 or g.244937.CDS.2409

23. methylthioadenosine nucleosidase, EC 3.2.2.16
   5-Methylthioadenosine + H2O => 5-Methylthio-D-ribose + Adenine  (cytosol)
   Genes: g.244937.CDS.1653 and g.244937.CDS.1653

24. Proline dehydrogenase (trans-4-Hydroxy-L-proline), EC 1.5.99.8
   trans-4-hydroxy-L-proline + FAD <=> L-1-Pyrroline-3-hydroxy-5-carboxylate + FADH2 + H+  (cytosol)
   Genes: g.244937.CDS.2568 or g.244937.CDS.2172

25. N-succinyl-L-citrulline desuccinylase (spontaneous)
   H2O + N-succinyl-L-citrulline => L-citrulline + H+ + Succinate  (cytosol)

Genes: g.244937.CDS.1322, g.244937.CDS.1799, g.244937.CDS.1154, g.244937.CDS.2082, g.244937.CDS.992, g.244937.CDS.2158, g.244937.CDS.176, g.244937.CDS.864, g.244937.CDS.1774, g.244937.CDS.1065, g.244937.CDS.1803, g.244937.CDS.1541, g.244937.CDS.2409, g.244937.CDS.2795, g.244937.CDS.1824, g.244937.CDS.1653, g.244937.CDS.2374, g.244937.CDS.1732, g.244937.CDS.2187, g.244937.CDS.2568, g.244937.CDS.2172, g.244937.CDS.105, g.244937.CDS.66, g.244937.CDS.880, g.244937.CDS.816, g.244937.CDS.435